Organism: Carpinus fangiana
Source: MapMan bin assignment (PLAZA 5.0)

Genes assigned to this bin (3):
- Cfa006320
- Cfa008356
- Cfa012295

MapMan bin: Phytohormone action > ethylene > perception and signal transduction > receptor protein (ETR/ERS)
Identifier: 11.5.2.1
Parent bin: Phytohormone action > ethylene > perception and signal transduction
